(R)-pantothenate biosynthesis in Aspergillus flavus NRRL3357

Class: Cofactor biosynthesis. Proteins placed by automatic annotation (unreviewed entries).

Sub-pathway: (R)-pantoate from 3-methyl-2-oxobutanoate
Step 1 of 2: 3-methyl-2-oxobutanoate hydroxymethyltransferase (EC 2.1.2.11). Genes: F9C07_2278773 (A0A7G5JSN0), F9C07_2057825 (A0A7G5JV09)
  (6R)-5,10-methylene-5,6,7,8-tetrahydrofolate + 3-methyl-2-oxobutanoate + H2O = 2-dehydropantoate + (6S)-5,6,7,8-tetrahydrofolate [RHEA:11824]

Sub-pathway: (R)-pantothenate from (R)-pantoate and beta-alanine
Step 1 of 1: pantoate--beta-alanine ligase (AMP-forming) (EC 6.3.2.1). Genes: F9C07_2282217 (A0A7U2MM48)
  (R)-pantoate + beta-alanine + ATP = (R)-pantothenate + AMP + diphosphate + H(+) [RHEA:10912]
